Organism: Lotus japonicus
Source: MapMan bin assignment (PLAZA 5.0)

Genes assigned to this bin (2):
- Lj1g0025318
- Lj4g0028242

MapMan bin: Protein homeostasis > protein quality control > ER Quality Control (ERQC) machinery > calnexin/calreticulin chaperone system > CNX-CRT cycle > lectin chaperone (CNX)
Identifier: 19.1.1.1.1.1
Parent bin: Protein homeostasis > protein quality control > ER Quality Control (ERQC) machinery > calnexin/calreticulin chaperone system > CNX-CRT cycle
